Organism: Schrenkiella parvula
Source: MapMan bin assignment (PLAZA 5.0)

Genes assigned to this bin (4):
Sp1g23630, Sp3g31330, Sp4g00200, Sp7g33800

MapMan bin: RNA processing > RNA chaperone activities > RNA chaperone (CSP)
Identifier: 16.7.1
Parent bin: RNA processing > RNA chaperone activities
